Exercise-induced circadian regulation
Organism: Bos taurus. WikiPathways WP410.
This pathway was inferred from Homo sapiens pathway WP410.gpml (WP410_r141645) with a 94.0% conversion rate.
Classified as: cell of skeletal muscle; regulatory pathway

Human genes regulated in the diurnal comparison with orthologues that display circadian regulation in mouse heart and liver (Panda 2002, Storch 2002), and SCN (Panda 2002). The 608 significantly regulated (P < 0.05) hSkM genes identified in the diurnal comparison (0800 h and 2000 h) were subjected to an additional statistical filter of absolute fold change > 20% (n = 239) and linked to mouse circadianally regulated orthologues. This pathway represents the resultant 44 putative hSkM circadianally regulated genes; L, promoter for the light-responsive element; E, E-box (Clock/Bmal1 promoter). Orthologue information is denoted to the left of the gene boxes: mHrts and mLvrs, mouse orthologue was circadianally regulated as described  (Storch 2002) in mouse heart or liver, respectively; mLvrp and mSCNp, mouse orthologue was diurnally regulated as described (Panda 2002) in mouse liver or SCN, respectively.
Based on Zambon et al, Genome Biol. 2003;4(10):R61.

Proteins on this pathway have targeted assays available via the CPTAC Assay Portal

Interactions:
- CRY1 [nucleus] -> CRY1
- CRY2 [nucleus] -> CRY2
- CRY2:CRY1:PER2:PER1 complex -| (CLOCK, ARNTL (BMAL1))
- E-Box [nucleus] drives transcription or translation of PER1 [nucleus]
- PER1 [nucleus] -> PER1
- E-Box [nucleus] drives transcription or translation of PER2 [nucleus]
- PER2 [nucleus] -> PER2

Also drawn, without a connecting line: HERPUD1; UCP3; PPP2CB; GSTM3; ERC2; UGP2; PSMA4; AZIN1; CLDN5; SUMO1; PIGF; PPP1R3C; TUBB3; GFRA1; BOLA-DMA; TAB2; HSPA8; QKI; DNAJA1; SUMO3; BTG1; GSTP1; EIF4G2; NCKAP1; TOB1; VAPA; MYF6 [nucleus]; G0S2; STBD1; CEBPB [nucleus]; DAZAP2; NR1D2 [nucleus]; IDI1; RBPMS [nucleus]; KLF9 [nucleus]; H2BC15 [nucleus]; ETV6 [nucleus]; PURA [nucleus]; NCOA4 [nucleus]; SF3A3 [nucleus]; CBX3 [nucleus]; ZFR [nucleus]

Genes and proteins (48): ZFR, NCKAP1, CLDN5, CRY1, BOLA-DMA, STBD1, PPP2CB, GFRA1, CEBPB, HERPUD1, HSPA8, ERC2, QKI, TUBB3, VAPA, TOB1, PER1, DAZAP2, MYF6, IDI1, KLF9, GSTP1, CRY2, BTG1, GSTM3, PPP1R3C, NCOA4, CLOCK, SUMO1, RBPMS, PURA, PIGF, NR1D2, PSMA4, BMAL1, UGP2, SUMO3, TAB2, SF3A3, EIF4G2, DNAJA1, PER2, H2BC15, UCP3, CBX3, G0S2, ETV6, AZIN1

Diagram labels: Protein modification; Metabolism; mHrts Lvrsp; mHrts; mLvrp mSCNp; mLvrs; Structural / cytoskeleton; mHrts mLvrs,p; mSCNp; mLvrs,p; Signaling; Chaperone; mHrts mLvrs; mHrts mLvrs, mSCNp; mLvrp; Other; Cell Cycle; Nucleus; mLvrs,p SCNp; Transcription; mHrts mLvrp; DNA/RNA binding; mHrts mLvrs,p mSCNp
Notes on components:
- QKI: 95096 at (mouse)
References:
- Zambon AC et al. (2003) Time- and exercise-dependent gene regulation in human skeletal muscle. Genome Biol. PMID 14519196
- Storch KF et al. (2002) Extensive and divergent circadian gene expression in liver and heart. Nature. PMID 11967526
- Panda S et al. (2002) Coordinated transcription of key pathways in the mouse by the circadian clock. Cell. PMID 12015981